FPR2: predicted functional interactions
Reactome functional interaction network. Organism: Homo sapiens.

- FPR2 has a predicted functional interaction (classifier score) with CYBA (0.89), FPR1 (0.88), FPR3 (0.89).